Transport, Outer Membrane Porin in Azoarcus olearius DQS4
Subsystem of EMBL GEMs Azoarcus olearius DQS4, a genome-scale metabolic model of Azoarcus olearius DQS4. It holds 77 reactions and 3 genes.
The model file names no subsystems; reactions are grouped by the subsystem or pathway that their identifiers have in BiGG, VMH, KEGG or MetaCyc, so a group may be only a fragment of its pathway.

- L-alanine-D-glutamate-meso-2,6-diaminoheptanedioate [extracellular space] <=> L-alanine-D-glutamate-meso-2,6-diaminoheptanedioate [periplasm]. LalaDgluMdap (tripeptide) transport via diffusion (extracellular to periplasm), no gene assigned.
- Acetate [extracellular space] <=> Acetate [periplasm]. Acetate transport via diffusion (extracellular to periplasm), encoded by WP_011764572.1 or WP_065341168.1.
- AMP [extracellular space] <=> AMP [periplasm]. AMP transport via diffusion (extracellular to periplasm), no gene assigned.
- L-Arginine [extracellular space] <=> L-Arginine [periplasm]. L-arginine transport via diffusion (extracellular to periplasm), no gene assigned.
- Arsenite [extracellular space] <=> Arsenite [periplasm]. Arsenite transport via diffusion (extracellular to periplasm), no gene assigned.
- Butanesulfonate [extracellular space] <=> Butanesulfonate [periplasm]. Butanesulfonate transport via diffusion (extracellular to periplasm), encoded by WP_011764572.1 or WP_065341168.1.
- Butyrate (n-C4:0) [extracellular space] <=> Butyrate (n-C4:0) [periplasm]. Butyrate transport via diffusion (extracellular to periplasm), encoded by WP_011764572.1 or WP_065341168.1.
- Calcium [extracellular space] <=> Calcium [periplasm]. Calcium (Ca+2) transport via diffusion (extracellular to periplasm) (EC 3.6.3.8), encoded by WP_011764572.1 or WP_065341168.1.
- Cadmium [extracellular space] <=> Cadmium [periplasm]. Cadmium (Cd+2) transport via diffusion (extracellular to periplasm), encoded by WP_011764572.1 or WP_065341168.1.
- Chloride [extracellular space] <=> Chloride [periplasm]. Chloride (Cl-1) transport via diffusion (extracellular to periplasm), encoded by WP_011764572.1 or WP_065341168.1.
- CMP [extracellular space] <=> CMP [periplasm]. CMP transport via diffusion (extracellular to periplasm), no gene assigned.
- CO2 [extracellular space] <=> CO2 [periplasm]. CO2 transport via diffusion (extracellular to periplasm), encoded by WP_011764572.1 or WP_065341168.1.
- Co2+ [extracellular space] <=> Co2+ [periplasm]. Cobalt (Co+2) transport via diffusion (extracellular to periplasm), encoded by WP_011764572.1 or WP_065341168.1.
- Cu2+ [extracellular space] <=> Cu2+ [periplasm]. Copper (Cu+2) transport via diffusion (extracellular to periplasm), encoded by WP_011764572.1 or WP_065341168.1.
- Cytidine [extracellular space] <=> Cytidine [periplasm]. Cytidine transport via diffusion (extracellular to periplasm), no gene assigned.
- DAMP [extracellular space] <=> DAMP [periplasm]. DAMP transport via diffusion (extracellular to periplasm), no gene assigned.
- Decanoate (n-C10:0) [extracellular space] <=> Decanoate (n-C10:0) [periplasm]. Decanoate transport via diffusion (extracellular to periplasm), no gene assigned.
- DCMP [extracellular space] <=> DCMP [periplasm]. DCMP transport via diffusion (extracellular to periplasm), no gene assigned.
- DGMP [extracellular space] <=> DGMP [periplasm]. DGMP transport via diffusion (extracellular to periplasm), no gene assigned.
- Deoxyguanosine [extracellular space] <=> Deoxyguanosine [periplasm]. Deoxyguanosine transport via diffusion (extracellular to periplasm), no gene assigned.
- D-Lactate [extracellular space] <=> D-Lactate [periplasm]. D-lactate transport via diffusion (extracellular to periplasm), no gene assigned.
- DTMP [extracellular space] <=> DTMP [periplasm]. DTMP transport via diffusion (extracellular to periplasm), no gene assigned.
- Ethanesulfonate [extracellular space] <=> Ethanesulfonate [periplasm]. Ethanesulfonate transport via diffusion (extracellular to periplasm), encoded by WP_011764572.1 or WP_065341168.1.
- Ethanol [extracellular space] <=> Ethanol [periplasm]. Ethanol transport via diffusion (extracellular to periplasm), encoded by WP_011764572.1 or WP_065341168.1.
- Fe2+ [extracellular space] <=> Fe2+ [periplasm]. Iron (II) transport via diffusion (extracellular to periplasm), encoded by WP_011764572.1 or WP_065341168.1.
- Fe3+ [extracellular space] <=> Fe3+ [periplasm]. Iron (III) transport via diffusion (extracellular to periplasm), encoded by WP_011764572.1 or WP_065341168.1.
- Formate [extracellular space] <=> Formate [periplasm]. Formate transport via diffusion (extracellular to periplasm), encoded by WP_011764572.1 or WP_065341168.1.
- D-Gluconate [extracellular space] <=> D-Gluconate [periplasm]. D-gluconate transport via diffusion (extracellular to periplasm), no gene assigned.
- D-Glucuronate [extracellular space] <=> D-Glucuronate [periplasm]. D-glucuronat transport via diffusion (extracellular to periplasm), encoded by WP_011764572.1 or WP_065341168.1.
- L-Glutamine [extracellular space] <=> L-Glutamine [periplasm]. L-glutamine transport via diffusion (extracellular to periplasm), no gene assigned.
- Glycerol [extracellular space] <=> Glycerol [periplasm]. Glycerol transport via diffusion (extracellular to periplasm), encoded by WP_011764572.1 or WP_065341168.1.
- GMP [extracellular space] <=> GMP [periplasm]. GMP transport via diffusion (extracellular to periplasm), no gene assigned.
- Guanosine [extracellular space] <=> Guanosine [periplasm]. Guanosine transport via diffusion (extracellular to periplasm), no gene assigned.
- H2O [extracellular space] <=> H2O [periplasm]. H2O transport via diffusion (extracellular to periplasm), encoded by WP_011764572.1 or WP_011766315.1 or WP_065341168.1 (can also be spontaneous).
- H2 [extracellular space] <=> H2 [periplasm]. Hydrogen transport via diffusion (extracellular to periplasm), encoded by WP_011764572.1 or WP_065341168.1.
- H+ [extracellular space] <=> H+ [periplasm]. Proton transport via diffusion (extracellular to periplasm), encoded by WP_011764572.1 or WP_065341168.1.
- Hypoxanthine [extracellular space] <=> Hypoxanthine [periplasm]. Hypoxanthine transport via diffusion (extracellular to periplasm), encoded by WP_011764572.1 or WP_065341168.1.
- L-Isoleucine [extracellular space] <=> L-Isoleucine [periplasm]. L-isoleucine transport via diffusion (extracellular to periplasm), encoded by WP_011764572.1 or WP_065341168.1.
- IMP [extracellular space] <=> IMP [periplasm]. IMP transport via diffusion (extracellular to periplasm), no gene assigned.
- Isethionic acid [extracellular space] <=> Isethionic acid [periplasm]. Isethionate transport via diffusion (extracellular to periplasm), encoded by WP_011764572.1 or WP_065341168.1.
- Potassium [extracellular space] <=> Potassium [periplasm]. Potassium transport via diffusion (extracellular to periplasm), encoded by WP_011764572.1 or WP_065341168.1.
- L-alanine-L-glutamate [extracellular space] <=> L-alanine-L-glutamate [periplasm]. L-alanyl-L-glutamate transport via diffusion (extracellular to periplasm), no gene assigned.
- L-Leucine [extracellular space] <=> L-Leucine [periplasm]. L-leucine transport via diffusion (extracellular to periplasm), encoded by WP_011764572.1 or WP_065341168.1.
- L-Lactate [extracellular space] <=> L-Lactate [periplasm]. L-lactate transport via diffusion (extracellular to periplasm), no gene assigned.
- L-Lysine [extracellular space] <=> L-Lysine [periplasm]. L-lysine transport via diffusion (extracellular to periplasm), encoded by WP_011764572.1 or WP_065341168.1.
- Methanol [extracellular space] <=> Methanol [periplasm]. Methanol transport via diffusion (extracellular to periplasm), encoded by WP_011764572.1 or WP_065341168.1.
- Magnesium [extracellular space] <=> Magnesium [periplasm]. Magnesium (Mg+2) transport via diffusion (extracellular to periplasm), encoded by WP_011764572.1 or WP_065341168.1.
- Mn2+ [extracellular space] <=> Mn2+ [periplasm]. Manganese (Mn+2) transport via diffusion (extracellular to periplasm), encoded by WP_011764572.1 or WP_065341168.1.
- Molybdate [extracellular space] <=> Molybdate [periplasm]. Molybdate transport via diffusion (extracellular to periplasm), encoded by WP_011764572.1 or WP_065341168.1.
- Methanesulfonate [extracellular space] <=> Methanesulfonate [periplasm]. Methanesulfonate transport via diffusion (extracellular to periplasm), encoded by WP_011764572.1 or WP_065341168.1.
- Sodium [extracellular space] <=> Sodium [periplasm]. Sodium transport via diffusion (extracellular to periplasm), encoded by WP_011764572.1 or WP_065341168.1.
- Ammonium [extracellular space] <=> Ammonium [periplasm]. Ammonia transport via diffusion (extracellular to periplasm), encoded by WP_011764572.1 or WP_065341168.1 (can also be spontaneous).
- Nickel [extracellular space] <=> Nickel [periplasm]. Nickel transport via diffusion (extracellular to periplasm), encoded by WP_011764572.1 or WP_065341168.1.
- Nitrite [extracellular space] <=> Nitrite [periplasm]. Nitrite transport via diffusion (extracellular to periplasm), encoded by WP_011764572.1 or WP_065341168.1.
- Nitrate [extracellular space] <=> Nitrate [periplasm]. Nitrate transport via diffusion (extracellular to periplasm), encoded by WP_011764572.1 or WP_065341168.1.
- Octanoate (n-C8:0) [extracellular space] <=> Octanoate (n-C8:0) [periplasm]. Octanoate transport via diffusion (extracellular to periplasm), no gene assigned.
- Phosphate [extracellular space] <=> Phosphate [periplasm]. Phosphate transport via diffusion (extracellular to periplasm), encoded by WP_011764572.1 or WP_065341168.1.
- Propionate (n-C3:0) [extracellular space] <=> Propionate (n-C3:0) [periplasm]. Propionate transport via diffusion, encoded by WP_011764572.1 or WP_065341168.1.
- Phenylpropanoate [extracellular space] <=> Phenylpropanoate [periplasm]. 3-phenylpropionate transport via diffusion (extracellular to periplasm), no gene assigned.
- L-Prolinylglycine [extracellular space] <=> L-Prolinylglycine [periplasm]. L-Prolinylglycine transport via diffusion (extracellular to periplasm), no gene assigned.
- Putrescine [extracellular space] <=> Putrescine [periplasm]. Putrescine transport via diffusion (extracellular to periplasm), no gene assigned.
- Pyruvate [extracellular space] <=> Pyruvate [periplasm]. Pyruvate transport via diffusion (extracellular to periplasm), encoded by WP_011764572.1 or WP_065341168.1.
- D-Ribose [extracellular space] <=> D-Ribose [periplasm]. Ribose transport via diffusion (extracellular to periplasm), no gene assigned.
- Sulfite [extracellular space] <=> Sulfite [periplasm]. Sulfite transport via diffusion (extracellular to periplasm), encoded by WP_011764572.1 or WP_065341168.1.
- Sulfate [extracellular space] <=> Sulfate [periplasm]. Sulfate transport via diffusion (extracellular to periplasm), encoded by WP_011764572.1 or WP_065341168.1.
- Sulfoacetate [extracellular space] <=> Sulfoacetate [periplasm]. Sulfoaceate transport via diffusion (extracellular to periplasm), encoded by WP_011764572.1 or WP_065341168.1.
- Taurine [extracellular space] <=> Taurine [periplasm]. Taurine transport via diffusion (extracellular to periplasm), encoded by WP_011764572.1 or WP_065341168.1.
- Thymidine [extracellular space] <=> Thymidine [periplasm]. Thymidine transport via diffusion (extracellular to periplasm), no gene assigned.
- L-Threonine [extracellular space] <=> L-Threonine [periplasm]. L-threonine transport via diffusion (extracellular to periplasm), no gene assigned.
- Trehalose [extracellular space] <=> Trehalose [periplasm]. Trehalose transport via diffusion (extracellular to periplasm), no gene assigned.
- Thiosulfate [extracellular space] <=> Thiosulfate [periplasm]. Thiosulfate transport via diffusion (extracellular to periplasm), encoded by WP_011764572.1 or WP_065341168.1.
- UMP [extracellular space] <=> UMP [periplasm]. UMP transport via diffusion (extracellular to periplasm), no gene assigned.
- L-Valine [extracellular space] <=> L-Valine [periplasm]. L-valine transport via diffusion (extracellular to periplasm), encoded by WP_011764572.1 or WP_065341168.1.
- Xanthosine 5'-phosphate [extracellular space] <=> Xanthosine 5'-phosphate [periplasm]. XMP transport via diffusion (extracellular to periplasm), no gene assigned.
- Xanthosine [extracellular space] <=> Xanthosine [periplasm]. Xanthosine transport via diffusion (extracellular to periplasm), no gene assigned.
- L-Xylulose [extracellular space] <=> L-Xylulose [periplasm]. L-xylulose transport via diffusion (extracellular to periplasm), no gene assigned.
- Zinc [extracellular space] <=> Zinc [periplasm]. Zinc (Zn+2) transport via diffusion (extracellular to periplasm), encoded by WP_011764572.1 or WP_065341168.1.